IMP biosynthesis via de novo pathway in Aestuariibaculum suncheonense

Class: Purine metabolism. Proteins placed by automatic annotation (unreviewed entries).

Sub-pathway: IMP from 5-formamido-1-(5-phospho-D-ribosyl)imidazole-4-carboxamide
Step 1 of 1: IMP cyclohydrolase (EC 3.5.4.10); phosphoribosylaminoimidazolecarboxamide formyltransferase (EC 2.1.2.3). Genes: purH (ICJ84_11835, A0A8J6UL07)
  IMP + H2O = 5-formamido-1-(5-phospho-D-ribosyl)imidazole-4-carboxamide [RHEA:18445]
  (6R)-10-formyltetrahydrofolate + 5-amino-1-(5-phospho-beta-D-ribosyl)imidazole-4-carboxamide = 5-formamido-1-(5-phospho-D-ribosyl)imidazole-4-carboxamide + (6S)-5,6,7,8-tetrahydrofolate [RHEA:22192]

Sub-pathway: N(1)-(5-phospho-D-ribosyl)glycinamide from 5-phospho-alpha-D-ribose 1-diphosphate
Step 2 of 2: phosphoribosylamine--glycine ligase (EC 6.3.4.13). Genes: purD (ICJ84_00075, A0A8J6U9B6)
  5-phospho-beta-D-ribosylamine + glycine + ATP = N(1)-(5-phospho-beta-D-ribosyl)glycinamide + ADP + phosphate + H(+) [RHEA:17453]

Sub-pathway: N(2)-formyl-N(1)-(5-phospho-D-ribosyl)glycinamide from N(1)-(5-phospho-D-ribosyl)glycinamide (10-formyl THF route)
Step 1 of 1: phosphoribosylglycinamide formyltransferase 1 (EC 2.1.2.2). Genes: purN (ICJ84_15380, A0A8J6QAX7)
  N(1)-(5-phospho-beta-D-ribosyl)glycinamide + (6R)-10-formyltetrahydrofolate = N(2)-formyl-N(1)-(5-phospho-beta-D-ribosyl)glycinamide + (6S)-5,6,7,8-tetrahydrofolate + H(+) [RHEA:15053]

Sub-pathway: 5-amino-1-(5-phospho-D-ribosyl)imidazole from N(2)-formyl-N(1)-(5-phospho-D-ribosyl)glycinamide
Step 1 of 2: phosphoribosylformylglycinamidine synthase (EC 6.3.5.3). Genes: purL (ICJ84_04285, A0A8J6UJ98)
  N(2)-formyl-N(1)-(5-phospho-beta-D-ribosyl)glycinamide + L-glutamine + ATP + H2O = 2-formamido-N(1)-(5-O-phospho-beta-D-ribosyl)acetamidine + L-glutamate + ADP + phosphate + H(+) [RHEA:17129]
Step 2 of 2: phosphoribosylformylglycinamidine cyclo-ligase (EC 6.3.3.1). Genes: ICJ84_05400 (A0A8J6Q5S5)
  2-formamido-N(1)-(5-O-phospho-beta-D-ribosyl)acetamidine + ATP = 5-amino-1-(5-phospho-beta-D-ribosyl)imidazole + ADP + phosphate + H(+) [RHEA:23032]

Sub-pathway: 5-amino-1-(5-phospho-D-ribosyl)imidazole-4-carboxylate from 5-amino-1-(5-phospho-D-ribosyl)imidazole (N5-CAIR route)
Step 1 of 2: 5-(carboxyamino)imidazole ribonucleotide synthase (EC 6.3.4.18). Genes: purK (ICJ84_02465, A0A8J6Q475)
  5-amino-1-(5-phospho-beta-D-ribosyl)imidazole + hydrogencarbonate + ATP = 5-carboxyamino-1-(5-phospho-D-ribosyl)imidazole + ADP + phosphate + 2 H(+) [RHEA:19317]
Step 2 of 2: 5-(carboxyamino)imidazole ribonucleotide mutase (EC 5.4.99.18). Genes: purE (ICJ84_02460, A0A8J6QED4)
  5-carboxyamino-1-(5-phospho-D-ribosyl)imidazole + H(+) = 5-amino-1-(5-phospho-D-ribosyl)imidazole-4-carboxylate [RHEA:13193]

Sub-pathway: 5-amino-1-(5-phospho-D-ribosyl)imidazole-4-carboxamide from 5-amino-1-(5-phospho-D-ribosyl)imidazole-4-carboxylate
Step 1 of 2: phosphoribosylaminoimidazolesuccinocarboxamide synthase (EC 6.3.2.6). Genes: purC (ICJ84_09950, A0A8J6UBU3)
  5-amino-1-(5-phospho-D-ribosyl)imidazole-4-carboxylate + L-aspartate + ATP = (2S)-2-[5-amino-1-(5-phospho-beta-D-ribosyl)imidazole-4-carboxamido]succinate + ADP + phosphate + 2 H(+) [RHEA:22628]
Step 2 of 2: adenylosuccinate lyase (EC 4.3.2.2). Genes: purB (ICJ84_04525, A0A8J6Q5N6)
  (2S)-2-[5-amino-1-(5-phospho-beta-D-ribosyl)imidazole-4-carboxamido]succinate = 5-amino-1-(5-phospho-beta-D-ribosyl)imidazole-4-carboxamide + fumarate [RHEA:23920]
  N(6)-(1,2-dicarboxyethyl)-AMP = fumarate + AMP [RHEA:16853]

Sub-pathway: formate from 10-formyl-5,6,7,8-tetrahydrofolate
Step 1 of 1: formyltetrahydrofolate deformylase (EC 3.5.1.10). Genes: purU (ICJ84_05440, A0A8J6UAI1)
  (6R)-10-formyltetrahydrofolate + H2O = (6S)-5,6,7,8-tetrahydrofolate + formate + H(+) [RHEA:19833]

Not placed at a step:
Other members. Genes: ICJ84_13620 (A0A8J6ULS6)
